Calvin cycle in Ruegeria arenilitoris

Class: Carbohydrate biosynthesis. Proteins placed by automatic annotation (unreviewed entries).

Other members. Genes: fba (RUA8715_02224, A0A238KHM6)
